Chromatin organisation > histone chaperone activities > histone chaperone (NAP)
Physcomitrium patens, MapMan bin assignment (MapMan store resource 542)

Identifier: 12.2.6
Parent bin: Chromatin organisation > histone chaperone activities

Genes assigned to this bin (3):
- pp3c25_4540v3.1
- pp3c3_5880v3.1
- pp3c6_11420v3.1
